Organism: Phoenix dactylifera. Proteins placed by automatic annotation (unreviewed entries).

Other members. Genes: LOC103720496 (A0A8B7CX38), LOC103712331 (A0A8B8ZK32)

Pathway: protein neddylation (protein modification) in Phoenix dactylifera.
